Ubiquinone and other terpenoid-quinone biosynthesis - Croceicoccus marinus
KEGG pathway cman00130
Organism: Croceicoccus marinus (Prokaryotes > Bacteria > Alphaproteobacteria > Croceicoccus)
Derived from the reference map by orthology, which does not show that the pathway is active here.
Class: Metabolism > Metabolism of cofactors and vitamins

Ubiquinone biosynthesis, prokaryotes, chorismate (+ polyprenyl-PP) => ubiquinol (module M00117, partly present)
1) Chorismate <=> 4-Hydroxybenzoate. Reaction R01302. No gene is listed for this step.
2) 4-Hydroxybenzoate + all-trans-Polyprenyl diphosphate => 4-Hydroxy-3-polyprenylbenzoate. all-trans-Polyprenyl diphosphate + 4-Hydroxybenzoate <=> 4-Hydroxy-3-polyprenylbenzoate + Diphosphate (R05000, EC 2.5.1.39). Catalysed by 4-hydroxybenzoate polyprenyltransferase: A9D14_08890.
3) 4-Hydroxy-3-polyprenylbenzoate => 2-Polyprenylphenol. Reaction R04985. No gene is listed for this step.
4) 2-Polyprenylphenol => 2-Polyprenyl-6-hydroxyphenol. Reaction R08768. No gene is listed for this step.
5) 2-Polyprenyl-6-hydroxyphenol => 2-Polyprenyl-6-methoxyphenol. 2-Polyprenyl-6-hydroxyphenol + S-Adenosyl-L-methionine <=> 2-Polyprenyl-6-methoxyphenol + S-Adenosyl-L-homocysteine (R08769, EC 2.1.1.222). Catalysed by 2-polyprenyl-6-hydroxyphenyl methylase / 3-demethylubiquinone-9 3-methyltransferase: A9D14_00020.
6) 2-Polyprenyl-6-methoxyphenol => 2-Methoxy-6-all-trans-polyprenyl-1,4-benzoquinol. 2-Polyprenyl-6-methoxyphenol + Oxygen <=> 2-Methoxy-6-all-trans-polyprenyl-1,4-benzoquinol + H2O (R12658, EC 1.14.13.-). Catalysed by 2-octaprenyl-6-methoxyphenol hydroxylase: A9D14_07500.
7) 2-Methoxy-6-all-trans-polyprenyl-1,4-benzoquinol => 5-Methoxy-2-methyl-3-(all-trans-polyprenyl)benzene-1,4-diol. S-Adenosyl-L-methionine + 2-Methoxy-6-all-trans-polyprenyl-1,4-benzoquinol <=> S-Adenosyl-L-homocysteine + 5-Methoxy-2-methyl-3-(all-trans-polyprenyl)benzene-1,4-diol (R09737, EC 2.1.1.201). Catalysed by demethylmenaquinone methyltransferase / 2-methoxy-6-polyprenyl-1,4-benzoquinol methylase: ubiE (A9D14_14250).
8) 5-Methoxy-2-methyl-3-(all-trans-polyprenyl)benzene-1,4-diol => 3-Demethylubiquinol. 5-Methoxy-2-methyl-3-(all-trans-polyprenyl)benzene-1,4-diol + Reduced acceptor + Oxygen <=> 3-Demethylubiquinol + Acceptor + H2O (R12067, EC 1.14.99.60). Catalysed by 3-demethoxyubiquinol 3-hydroxylase: A9D14_13730.
9) 3-Demethylubiquinol => Ubiquinol. S-Adenosyl-L-methionine + 3-Demethylubiquinol <=> S-Adenosyl-L-homocysteine + Ubiquinol (R12657, EC 2.1.1.64). Catalysed by 2-polyprenyl-6-hydroxyphenyl methylase / 3-demethylubiquinone-9 3-methyltransferase: A9D14_00020.

Further reactions
- Demethylmenaquinol => Menaquinol. Demethylmenaquinol + S-Adenosyl-L-methionine <=> Menaquinol + S-Adenosyl-L-homocysteine (R09736, EC 2.1.1.163). Catalysed by demethylmenaquinone methyltransferase / 2-methoxy-6-polyprenyl-1,4-benzoquinol methylase: ubiE.
- Links 2-Polyprenyl-3-methyl-6-methoxy-1,4-benzoquinone and 2-Polyprenyl-3-methyl-5-hydroxy-6-methoxy-1,4-benzoquinone. 2-Polyprenyl-3-methyl-6-methoxy-1,4-benzoquinone + Reduced acceptor + Oxygen <=> 2-Polyprenyl-3-methyl-5-hydroxy-6-methoxy-1,4-benzoquinone + Acceptor + H2O (R08775, EC 1.14.13.-). Catalysed by 3-demethoxyubiquinol 3-hydroxylase: A9D14_13730.
- 3-(4-Hydroxyphenyl)pyruvate => Homogentisate. 3-(4-Hydroxyphenyl)pyruvate + Oxygen <=> Homogentisate + CO2 (R02521, EC 1.13.11.27). Catalysed by 4-hydroxyphenylpyruvate dioxygenase: A9D14_01100.
- 2-Polyprenyl-6-methoxyphenol + Oxygen <=> 2-Polyprenyl-6-methoxy-1,4-benzoquinone + H2O (R08773, EC 1.14.13.-). Catalysed by 2-octaprenyl-6-methoxyphenol hydroxylase: A9D14_07500.
- 2-Polyprenyl-6-methoxy-1,4-benzoquinone + S-Adenosyl-L-methionine <=> 2-Polyprenyl-3-methyl-6-methoxy-1,4-benzoquinone + S-Adenosyl-L-homocysteine (R08774). Catalysed by demethylmenaquinone methyltransferase / 2-methoxy-6-polyprenyl-1,4-benzoquinol methylase: ubiE.
